A KEGG organism pathway
Organism: Rhizobium favelukesii (Prokaryotes > Bacteria > Alphaproteobacteria > Rhizobium)
The steps and any description are KEGG's general ones. This genome's genes are matched to them by orthology.

[Genes]
LPU83_0060: 23S ribosomal RNA [K01980]
LPU83_3358: 23S ribosomal RNA [K01980]
LPU83_3758: 23S ribosomal RNA [K01980]
LPU83_0061: 5S RNA [K01985]
LPU83_3357: 5S RNA [K01985]
LPU83_3757: 5S RNA [K01985]
rpsA (LPU83_0159): 30S ribosomal protein S1 [K02945]
rpsB (LPU83_2581): 30S ribosomal protein S2 [K02967]
rpsC (LPU83_1584): 30S ribosomal protein S3 [K02982]
rpsD (LPU83_2291): 30S ribosomal protein S4 [K02986]
rpsE (LPU83_1595): 30S ribosomal protein S5 [K02988]
rpsF (LPU83_1395): 30S ribosomal protein S6 [K02990]
rpsG (LPU83_1574): 30S ribosomal protein S7 [K02992]
rpsH (LPU83_1592): 30S ribosomal protein S8 [K02994]
rpsI (LPU83_1622): 30S ribosomal protein S9 [K02996]
rpsJ (LPU83_1577): 30S ribosomal protein S10 [K02946]
rpsK (LPU83_1601): 30S ribosomal protein S11 [K02948]
rpsL (LPU83_1573): 30S ribosomal protein S12 [K02950]
rpsM (LPU83_1600): 30S ribosomal protein S13 [K02952]
rpsN (LPU83_1591): 30S ribosomal protein S14 [K02954]
rpsO (LPU83_0139): 30S ribosomal protein S15 [K02956]
rpsP (LPU83_3987): 30S ribosomal protein S16 [K02959]
rpsQ (LPU83_1587): 30S ribosomal protein S17 [K02961]
rpsR (LPU83_1394): 30S ribosomal protein S18 RRP-S18 [K02963]
rpsS (LPU83_1582): 30S ribosomal protein S19 [K02965]
rpsT (LPU83_0439): 30S ribosomal protein S20 [K02968]
rpsU1 (LPU83_3309): 30S ribosomal protein S21 1 [K02970]
rpsU3 (LPU83_3606): 30S ribosomal protein S21 RRP-S21 [K02970]
rpsU5 (LPU83_3608): 30S ribosomal protein S21 RRP-S21 [K02970]
rplA (LPU83_1566): 50S ribosomal protein L1 [K02863]
rplB (LPU83_1581): 50S ribosomal protein L2 [K02886]
rplC (LPU83_1578): 50S ribosomal protein L3 [K02906]
rplD (LPU83_1579): 50S ribosomal protein L4 [K02926]
rplE (LPU83_1590): 50S ribosomal protein L5 [K02931]
rplF (LPU83_1593): 50S ribosomal protein L6 [K02933]
rplI (LPU83_1392): 50S ribosomal protein L9 [K02939]
rplJ (LPU83_1567): 50S ribosomal protein L10 [K02864]
rplK (LPU83_1565): 50S ribosomal protein L11 [K02867]
rplL (LPU83_1568): 50S ribosomal protein L7/L12 [K02935]
rplM (LPU83_1623): 50S ribosomal protein L13 [K02871]
rplN (LPU83_1588): 50S ribosomal protein L14 [K02874]
rplO (LPU83_1597): 50S ribosomal protein L15 [K02876]
rplP (LPU83_1585): 50S ribosomal protein L16 [K02878]
rplQ (LPU83_1603): 50S ribosomal protein L17 [K02879]
rplR (LPU83_1594): 50S ribosomal protein L18 [K02881]
rplS (LPU83_3991): 50S ribosomal protein L19 [K02884]
rplT (LPU83_0313): 50S ribosomal protein L20 [K02887]
rplU (LPU83_4137): 50S ribosomal protein L21 [K02888]
rplV (LPU83_1583): 50S ribosomal protein L22 [K02890]
rplW (LPU83_1580): 50S ribosomal protein L23 [K02892]
rplX (LPU83_1589): 50S ribosomal protein L24 [K02895]
rplY (LPU83_2925): 50S ribosomal protein L25 General stress protein CTC [K02897]
rpmA (LPU83_4136): 50S ribosomal protein L27 [K02899]
rpmB (LPU83_3842): 50S ribosomal protein L28 [K02902]
rpmC (LPU83_1586): 50S ribosomal protein L29 [K02904]
rpmD (LPU83_1596): 50S ribosomal protein L30 [K02907]
rpmE (LPU83_3480): 50S ribosomal protein L31 [K02909]
rpmF (LPU83_4086): 50S ribosomal protein L32 [K02911]
rpmG (LPU83_1687): 50S ribosomal protein L33 [K02913]
rpmH (LPU83_0524): hypothetical protein [K02914]
rpmI (LPU83_0312): 50S ribosomal protein L35 [K02916]
rpmJ (LPU83_3502): 50S ribosomal protein L36 [K02919]

The pathway described above: Ribosome - Rhizobium favelukesii
KEGG pathway rhl03010
Class: Genetic Information Processing > Translation
